Phosphatidylglycerol biosynthesis in Vavraia culicis subsp. floridensis

Class: Phospholipid metabolism. Proteins placed by automatic annotation (unreviewed entries).

Sub-pathway: phosphatidylglycerol from CDP-diacylglycerol
Step 1 of 2: CDP-diacylglycerol--glycerol-3-phosphate 1-phosphatidyltransferase (EC 2.7.8.5). Genes: VCUG_00795 (L2GWP4)
  a CDP-1,2-diacyl-sn-glycerol + sn-glycerol 3-phosphate = a 1,2-diacyl-sn-glycero-3-phospho-(1'-sn-glycero-3'-phosphate) + CMP + H(+) [RHEA:12593]
